Cell Envelope Biosynthesis in Massilia niastensis DSM 21313
Subsystem of EMBL GEMs Massilia niastensis DSM 21313, a genome-scale metabolic model of Massilia niastensis DSM 21313. It holds 99 reactions and 51 genes.
The model file names no subsystems; reactions are grouped by the subsystem or pathway that their identifiers have in BiGG, VMH, KEGG or MetaCyc, so a group may be only a fragment of its pathway.

- Acetoacetyl-ACP + H+ + NADPH <-> (3R)-3-Hydroxyacyl-[acyl-carrier protein] + NADP+ in the cytosol. 3-oxoacyl-[acyl-carrier-protein] reductase (n-C4:0) (EC 1.1.1.100), encoded by WP_020652464.1 or WP_020653256.1 or WP_026354651.1 or WP_051109891.1.
- (3R)-3-Hydroxyacyl-[acyl-carrier protein] -> But-2-enoyl-[acyl-carrier protein] + H2O in the cytosol. 3-hydroxyacyl-[acyl-carrier-protein] dehydratase (n-C4:0) (EC 4.2.1.58), encoded by WP_020656603.1.
- But-2-enoyl-[acyl-carrier protein] + H+ + NADH -> Butyryl-ACP (n-C4:0ACP) + NAD+ in the cytosol. Enoyl-[acyl-carrier-protein] reductase (NADH) (n-C4:0) (EC 2.3.1.-), encoded by WP_020653296.1.
- Butyryl-ACP (n-C4:0ACP) + H+ + Malonyl-[acyl-carrier protein] -> 3-Oxohexanoyl-[acyl-carrier protein] + Acyl carrier protein + CO2 in the cytosol. 3-oxoacyl-[acyl-carrier-protein] synthase (n-C6:0) (EC 2.3.1.86), encoded by WP_020653254.1 or WP_020653258.1 or WP_020655200.1.
- 3-Oxohexanoyl-[acyl-carrier protein] + H+ + NADPH <-> (R)-3-Hydroxyhexanoyl-[acyl-carrier protein] + NADP+ in the cytosol. 3-oxoacyl-[acyl-carrier-protein] reductase (n-C6:0) (EC 2.3.1.86), encoded by WP_020652464.1 or WP_020653256.1 or WP_026354651.1 or WP_051109891.1.
- (R)-3-Hydroxyhexanoyl-[acyl-carrier protein] -> H2O + Trans-Hex-2-enoyl-[acyl-carrier protein] in the cytosol. 3-hydroxyacyl-[acyl-carrier-protein] dehydratase (n-C6:0) (EC 4.2.1.59), encoded by WP_020656603.1.
- H+ + NADH + Trans-Hex-2-enoyl-[acyl-carrier protein] -> Hexanoyl-ACP (n-C6:0ACP) + NAD+ in the cytosol. Enoyl-[acyl-carrier-protein] reductase (NADH) (n-C6:0) (EC 2.3.1.-), encoded by WP_020653296.1.
- H+ + Hexanoyl-ACP (n-C6:0ACP) + Malonyl-[acyl-carrier protein] -> 3-Oxooctanoyl-[acyl-carrier protein] + Acyl carrier protein + CO2 in the cytosol. 3-oxoacyl-[acyl-carrier-protein] synthase (n-C8:0) (EC 2.3.1.86), encoded by WP_020653254.1 or WP_020653258.1 or WP_020655200.1.
- 3-Oxooctanoyl-[acyl-carrier protein] + H+ + NADPH <-> (R)-3-Hydroxyoctanoyl-[acyl-carrier protein] + NADP+ in the cytosol. 3-oxoacyl-[acyl-carrier-protein] reductase (n-C8:0) (EC 2.3.1.86), encoded by WP_020652464.1 or WP_020653256.1 or WP_026354651.1 or WP_051109891.1.
- (R)-3-Hydroxyoctanoyl-[acyl-carrier protein] -> H2O + Trans-Oct-2-enoyl-[acyl-carrier protein] in the cytosol. 3-hydroxyacyl-[acyl-carrier-protein] dehydratase (n-C8:0) (EC 4.2.1.59), encoded by WP_020656603.1.
- H+ + NADH + Trans-Oct-2-enoyl-[acyl-carrier protein] -> NAD+ + Octanoyl-ACP (n-C8:0ACP) in the cytosol. Enoyl-[acyl-carrier-protein] reductase (NADH) (n-C8:0) (EC 2.3.1.-), encoded by WP_020653296.1.
- H+ + Malonyl-[acyl-carrier protein] + Octanoyl-ACP (n-C8:0ACP) -> 3-Oxodecanoyl-[acyl-carrier protein] + Acyl carrier protein + CO2 in the cytosol. 3-oxoacyl-[acyl-carrier-protein] synthase (n-C10:0) (EC 2.3.1.86), encoded by WP_020653254.1 or WP_020653258.1 or WP_020655200.1.
- 3-Oxodecanoyl-[acyl-carrier protein] + H+ + NADPH <-> (R)-3-Hydroxydecanoyl-[acyl-carrier protein] + NADP+ in the cytosol. 3-oxoacyl-[acyl-carrier-protein] reductase (n-C10:0) (EC 2.3.1.86), encoded by WP_020652464.1 or WP_020653256.1 or WP_026354651.1 or WP_051109891.1.
- (R)-3-Hydroxydecanoyl-[acyl-carrier protein] -> H2O + Trans-Dec-2-enoyl-[acyl-carrier protein] in the cytosol. 3-hydroxyacyl-[acyl-carrier-protein] dehydratase (n-C10:0) (EC 4.2.1.59), encoded by WP_020656603.1.
- H+ + NADH + Trans-Dec-2-enoyl-[acyl-carrier protein] -> Decanoyl-ACP (n-C10:0ACP) + NAD+ in the cytosol. Enoyl-[acyl-carrier-protein] reductase (NADH) (n-C10:0) (EC 2.3.1.-), encoded by WP_020653296.1.
- Decanoyl-ACP (n-C10:0ACP) + H+ + Malonyl-[acyl-carrier protein] -> 3-Oxododecanoyl-[acyl-carrier protein] + Acyl carrier protein + CO2 in the cytosol. 3-oxoacyl-[acyl-carrier-protein] synthase (n-C12:0) (EC 2.3.1.86), encoded by WP_020653254.1 or WP_020653258.1 or WP_020655200.1.
- 3-Oxododecanoyl-[acyl-carrier protein] + H+ + NADPH <-> (R)-3-Hydroxydodecanoyl-[acyl-carrier protein] + NADP+ in the cytosol. 3-oxoacyl-[acyl-carrier-protein] reductase (n-C12:0) (EC 2.3.1.86), encoded by WP_020652464.1 or WP_020653256.1 or WP_026354651.1 or WP_051109891.1.
- (R)-3-Hydroxydodecanoyl-[acyl-carrier protein] -> H2O + Trans-Dodec-2-enoyl-[acyl-carrier protein] in the cytosol. 3-hydroxyacyl-[acyl-carrier-protein] dehydratase (n-C12:0) (EC 4.2.1.59), encoded by WP_020656603.1.
- H+ + NADH + Trans-Dodec-2-enoyl-[acyl-carrier protein] -> Dodecanoyl-ACP (n-C12:0ACP) + NAD+ in the cytosol. Enoyl-[acyl-carrier-protein] reductase (NADH) (n-C12:0) (EC 2.3.1.-), encoded by WP_020653296.1.
- Dodecanoyl-ACP (n-C12:0ACP) + H+ + Malonyl-[acyl-carrier protein] -> 3-Oxotetradecanoyl-[acyl-carrier protein] + Acyl carrier protein + CO2 in the cytosol. 3-oxoacyl-[acyl-carrier-protein] synthase (n-C14:0) (EC 2.3.1.86), encoded by WP_020653254.1 or WP_020653258.1 or WP_020655200.1.
- 3-Oxotetradecanoyl-[acyl-carrier protein] + H+ + NADPH <-> (R)-3-Hydroxytetradecanoyl-[acyl-carrier protein] + NADP+ in the cytosol. 3-oxoacyl-[acyl-carrier-protein] reductase (n-C14:0) (EC 2.3.1.86), encoded by WP_020652464.1 or WP_020653256.1 or WP_026354651.1 or WP_051109891.1.
- (R)-3-Hydroxytetradecanoyl-[acyl-carrier protein] -> H2O + Trans-Tetradec-2-enoyl-[acyl-carrier protein] in the cytosol. 3-hydroxyacyl-[acyl-carrier-protein] dehydratase (n-C14:0) (EC 4.2.1.59), encoded by WP_020656603.1.
- H+ + NADH + Trans-Tetradec-2-enoyl-[acyl-carrier protein] -> Myristoyl-ACP (n-C14:0ACP) + NAD+ in the cytosol. Enoyl-[acyl-carrier-protein] reductase (NADH) (n-C14:0) (EC 2.3.1.-), encoded by WP_020653296.1.
- H+ + Malonyl-[acyl-carrier protein] + Myristoyl-ACP (n-C14:0ACP) -> 3-Oxohexadecanoyl-[acyl-carrier protein] + Acyl carrier protein + CO2 in the cytosol. 3-oxoacyl-[acyl-carrier-protein] synthase (n-C16:0) (EC 2.3.1.86), encoded by WP_020653254.1 or WP_020653258.1 or WP_020655200.1.
- 3-Oxohexadecanoyl-[acyl-carrier protein] + H+ + NADPH <-> R-3-hydroxypalmitoyl-[acyl-carrier protein] + NADP+ in the cytosol. 3-oxoacyl-[acyl-carrier-protein] reductase (n-C16:0) (EC 2.3.1.86), encoded by WP_020652464.1 or WP_020653256.1 or WP_026354651.1 or WP_051109891.1.
- R-3-hydroxypalmitoyl-[acyl-carrier protein] -> H2O + Trans-Hexadec-2-enoyl-[acyl-carrier protein] in the cytosol. 3-hydroxyacyl-[acyl-carrier-protein] dehydratase (n-C16:0) (EC 4.2.1.59), encoded by WP_020656603.1.
- H+ + NADH + Trans-Hexadec-2-enoyl-[acyl-carrier protein] -> NAD+ + Palmitoyl-ACP (n-C16:0ACP) in the cytosol. Enoyl-[acyl-carrier-protein] reductase (NADH) (n-C16:0) (EC 1.3.1.9), encoded by WP_020653296.1.
- H+ + Malonyl-[acyl-carrier protein] + Palmitoyl-ACP (n-C16:0ACP) -> 3-Oxooctadecanoyl-[acyl-carrier protein] + Acyl carrier protein + CO2 in the cytosol. 3-oxoacyl-[acyl-carrier-protein] synthase (n-C18:0) (EC 2.3.1.41), encoded by WP_020653254.1 or WP_020653258.1 or WP_020655200.1.
- 3-Oxooctadecanoyl-[acyl-carrier protein] + H+ + NADPH <-> (R)-3-Hydroxyoctadecanoyl-[acyl-carrier protein] + NADP+ in the cytosol. 3-oxoacyl-[acyl-carrier-protein] reductase (n-C18:0) (EC 1.1.1.100), encoded by WP_020652464.1 or WP_020653256.1 or WP_026354651.1 or WP_051109891.1.
- (R)-3-Hydroxyoctadecanoyl-[acyl-carrier protein] -> H2O + Trans-octadec-2-enoyl-[acyl-carrier protein] in the cytosol. 3-hydroxyacyl-[acyl-carrier-protein] dehydratase (n-C18:0) (EC 4.2.1.61), encoded by WP_020656603.1.
- H+ + NADH + Trans-octadec-2-enoyl-[acyl-carrier protein] -> NAD+ + Octadecanoyl-ACP (n-C18:0ACP) in the cytosol. Enoyl-[acyl-carrier-protein] reductase (NADH) (n-C18:0) (EC 1.3.1.9), encoded by WP_020653296.1.
- Acyl carrier protein + ATP + Tetradecanoate (n-C14:0) -> AMP + Myristoyl-ACP (n-C14:0ACP) + Diphosphate in the cytosol. Acyl-[acyl-carrier-protein] synthetase (n-C14:0) (EC 6.2.1.20), encoded by WP_020655991.1.
- Acyl carrier protein + ATP + Tetradecenoate (n-C14:1) -> AMP + Diphosphate + Cis-tetradec-7-enoyl-[acyl-carrier protein] (n-C14:1) in the cytosol. Acyl-[acyl-carrier-protein] synthetase  (n-C14:1) (EC 6.2.1.20), encoded by WP_020655991.1.
- H+ + Malonyl-[acyl-carrier protein] + Cis-tetradec-7-enoyl-[acyl-carrier protein] (n-C14:1) -> 3-oxo-cis-palm-9-eoyl-[acyl-carrier protein] + Acyl carrier protein + CO2 in the cytosol. 3-oxoacyl-[acyl-carrier-protein] synthase (n-C16:1) (EC 2.3.1.41), encoded by WP_020653254.1 or WP_020653258.1 or WP_020655200.1.
- 3-oxo-cis-palm-9-eoyl-[acyl-carrier protein] + H+ + NADPH -> (R)-3-hydroxy-cis-palm-9-eoyl-[acyl-carrier protein] + NADP+ in the cytosol. 3-oxoacyl-[acyl-carrier-protein] reductase (n-C16:1) (EC 1.1.1.100), encoded by WP_020652464.1 or WP_020653256.1 or WP_026354651.1 or WP_051109891.1.
- (R)-3-hydroxy-cis-palm-9-eoyl-[acyl-carrier protein] -> H2O + Trans-3-cis-9-palmitoleoyl-[acyl-carrier protein] in the cytosol. 3-hydroxyacyl-[acyl-carrier-protein] dehydratase (n-C16:1) (EC 4.2.1.61), encoded by WP_020656603.1.
- H+ + NADH + Trans-3-cis-9-palmitoleoyl-[acyl-carrier protein] -> Cis-hexadec-9-enoyl-[acyl-carrier protein] (n-C16:1) + NAD+ in the cytosol. Enoyl-[acyl-carrier-protein] reductase (NADH) (n-C16:1) (EC 1.3.1.9), encoded by WP_020653296.1.
- H+ + Cis-hexadec-9-enoyl-[acyl-carrier protein] (n-C16:1) + Malonyl-[acyl-carrier protein] -> 3-oxo-cis-vacc-11-enoyl-[acyl-carrier protein] + Acyl carrier protein + CO2 in the cytosol. 3-oxoacyl-[acyl-carrier-protein] synthase (n-C18:1) (EC 2.3.1.179), encoded by WP_020653254.1 or WP_020653258.1 or WP_020655200.1.
- 3-oxo-cis-vacc-11-enoyl-[acyl-carrier protein] + H+ + NADPH -> (R)-3-hydroxy-cis-vacc-11-enoyl-[acyl-carrier protein] + NADP+ in the cytosol. 3-oxoacyl-[acyl-carrier-protein] reductase (n-C18:1) (EC 1.1.1.100), encoded by WP_020652464.1 or WP_020653256.1 or WP_026354651.1 or WP_051109891.1.
- (R)-3-hydroxy-cis-vacc-11-enoyl-[acyl-carrier protein] -> H2O + Trans-3-cis-11-vacceoyl-[acyl-carrier protein] in the cytosol. 3-hydroxyacyl-[acyl-carrier-protein] dehydratase (n-C18:1) (EC 4.2.1.61), encoded by WP_020656603.1.
- H+ + NADH + Trans-3-cis-11-vacceoyl-[acyl-carrier protein] -> NAD+ + Cis-octadec-11-enoyl-[acyl-carrier protein] (n-C18:1) in the cytosol. Enoyl-[acyl-carrier-protein] reductase (NADH) (n-C18:1) (EC 1.3.1.9), encoded by WP_020653296.1.
- Acyl carrier protein + ATP + Hexadecanoate (n-C16:0) -> AMP + Palmitoyl-ACP (n-C16:0ACP) + Diphosphate in the cytosol. Acyl-[acyl-carrier-protein] synthetase  (n-C16:0) (EC 6.2.1.20), encoded by WP_020655991.1.
- Acyl carrier protein + ATP + Hexadecenoate (n-C16:1) -> AMP + Cis-hexadec-9-enoyl-[acyl-carrier protein] (n-C16:1) + Diphosphate in the cytosol. Acyl-[acyl-carrier-protein] synthetase  (n-C16:1), encoded by WP_020655991.1.
- Acyl carrier protein + ATP + Octadecenoate (n-C18:1) -> AMP + Cis-octadec-11-enoyl-[acyl-carrier protein] (n-C18:1) + Diphosphate in the cytosol. Acyl-[acyl-carrier-protein] synthetase  (n-C18:1), encoded by WP_020655991.1.
- Acyl carrier protein + ATP + Octadecanoate (n-C18:0) -> AMP + Octadecanoyl-ACP (n-C18:0ACP) + Diphosphate in the cytosol. Acyl-[acyl-carrier-protein] synthetase  (n-C18:0) (EC 6.2.1.20), encoded by WP_020655991.1.
- Acyl carrier protein + ATP + Dodecanoate (n-C12:0) -> AMP + Dodecanoyl-ACP (n-C12:0ACP) + Diphosphate in the cytosol. Acyl-[acyl-carrier-protein] synthetase  (n-C12:0) (EC 6.2.1.), encoded by WP_020655991.1.
- Acyl carrier protein + ATP + Decanoate (n-C10:0) -> AMP + Decanoyl-ACP (n-C10:0ACP) + Diphosphate in the cytosol. Acyl-[acyl-carrier-protein] synthetase  (n-C10:0) (EC 6.2.1.20), encoded by WP_020655991.1.
- Acyl carrier protein + ATP + Octanoate (n-C8:0) -> AMP + Octanoyl-ACP (n-C8:0ACP) + Diphosphate in the cytosol. Acyl-[acyl-carrier-protein] synthetase  (n-C8:0) (EC 6.2.1.), encoded by WP_020655991.1.
- H2O + Octanoyl-ACP (n-C8:0ACP) -> Acyl carrier protein + H+ + Octanoate (n-C8:0) in the cytosol. Fatty-acyl-ACP hydrolase (EC 3.1.2.21), no gene assigned.
- Trans-Dec-2-enoyl-[acyl-carrier protein] <-> Cis-dec-3-enoyl-[acyl-carrier protein] (n-C10:1) in the cytosol. Trans-2-decenoyl-ACP isomerase, no gene assigned.
- Cis-dec-3-enoyl-[acyl-carrier protein] (n-C10:1) + H+ + Malonyl-[acyl-carrier protein] -> 3-oxo-cis-dodec-5-enoyl-[acyl-carrier protein] + Acyl carrier protein + CO2 in the cytosol. 3-oxoacyl-[acyl-carrier-protein] synthase (n-C12:1) (EC 2.3.1.41), encoded by WP_020653254.1 or WP_020653258.1 or WP_020655200.1.
- 3-oxo-cis-dodec-5-enoyl-[acyl-carrier protein] + H+ + NADPH -> (R)-3-hydroxy-cis-dodec-5-enoyl-[acyl-carrier protein] + NADP+ in the cytosol. 3-oxoacyl-[acyl-carrier-protein] reductase (n-C12:1) (EC 1.1.1.100), encoded by WP_020652464.1 or WP_020653256.1 or WP_026354651.1 or WP_051109891.1.
- (R)-3-hydroxy-cis-dodec-5-enoyl-[acyl-carrier protein] -> H2O + Trans-3-cis-5-dodecenoyl-[acyl-carrier protein] in the cytosol. 3-hydroxyacyl-[acyl-carrier-protein] dehydratase (n-C12:1) (EC 4.2.1.61), encoded by WP_020656603.1.
- H+ + NADH + Trans-3-cis-5-dodecenoyl-[acyl-carrier protein] -> Cis-dodec-5-enoyl-[acyl-carrier protein] (n-C12:1) + NAD+ in the cytosol. Enoyl-[acyl-carrier-protein] reductase (NADH) (n-C12:1) (EC 1.3.1.9), encoded by WP_020653296.1.
- Cis-dodec-5-enoyl-[acyl-carrier protein] (n-C12:1) + H+ + Malonyl-[acyl-carrier protein] -> 3-oxo-cis-myristol-7-eoyl-[acyl-carrier protein] + Acyl carrier protein + CO2 in the cytosol. 3-oxoacyl-[acyl-carrier-protein] synthase (n-C14:1) (EC 2.3.1.41), encoded by WP_020653254.1 or WP_020653258.1 or WP_020655200.1.
- 3-oxo-cis-myristol-7-eoyl-[acyl-carrier protein] + H+ + NADPH -> (R)-3-hydroxy-cis-myristol-7-eoyl-[acyl-carrier protein] + NADP+ in the cytosol. 3-oxoacyl-[acyl-carrier-protein] reductase (n-C14:1) (EC 1.1.1.100), encoded by WP_020652464.1 or WP_020653256.1 or WP_026354651.1 or WP_051109891.1.
- (R)-3-hydroxy-cis-myristol-7-eoyl-[acyl-carrier protein] -> H2O + Trans-3-cis-7-myristoleoyl-[acyl-carrier protein] in the cytosol. 3-hydroxyacyl-[acyl-carrier-protein] dehydratase (n-C14:1) (EC 4.2.1.61), encoded by WP_020656603.1.
- H+ + NADH + Trans-3-cis-7-myristoleoyl-[acyl-carrier protein] -> NAD+ + Cis-tetradec-7-enoyl-[acyl-carrier protein] (n-C14:1) in the cytosol. Enoyl-[acyl-carrier-protein] reductase (NADH) (n-C14:1) (EC 1.3.1.9), encoded by WP_020653296.1.
- 2 D-Alanine + ATP <-> ADP + D-Alanyl-D-alanine + H+ + Phosphate in the cytosol. D-alanine-D-alanine ligase (reversible) (EC 6.3.2.4), encoded by WP_026354909.1.
- D-Alanyl-D-alanine + ATP + UDP-N-acetylmuramoyl-L-alanyl-D-gamma-glutamyl-meso-2,6-diaminopimelate -> ADP + H+ + Phosphate + UDP-N-acetylmuramoyl-L-alanyl-D-glutamyl-meso-2,6-diaminopimeloyl-D-alanyl-D-alanine in the cytosol. UDP-N-acetylmuramoyl-L-alanyl-D-glutamyl-meso-2,6-diaminopimeloyl-D-alanyl-D-alanine synthetase (EC 6.3.2.10), encoded by WP_020655501.1.
- Undecaprenyl phosphate + UDP-N-acetylmuramoyl-L-alanyl-D-glutamyl-meso-2,6-diaminopimeloyl-D-alanyl-D-alanine -> Undecaprenyl-diphospho-N-acetylmuramoyl-L-alanyl-D-glutamyl-meso-2,6-diaminopimeloyl-D-alanyl-D-alanine + UMP in the cytosol. Phospho-N-acetylmuramoyl-pentapeptide-transferase (meso-2,6-diaminopimelate) (EC 2.7.8.13), encoded by WP_020655502.1.
- UDP-N-acetyl-D-glucosamine + Undecaprenyl-diphospho-N-acetylmuramoyl-L-alanyl-D-glutamyl-meso-2,6-diaminopimeloyl-D-alanyl-D-alanine -> H+ + Undecaprenyl-diphospho-N-acetylmuramoyl-(N-acetylglucosamine)-L-ala-D-glu-meso-2,6-diaminopimeloyl-D-ala-D-ala + UDP in the cytosol. UDP-N-acetylglucosamine-N-acetylmuramyl-(pentapeptide)pyrophosphoryl-undecaprenol N-acetylglucosamine transferase (EC 2.4.1.227), encoded by WP_020655505.1.
- Ethanolamine -> Acetaldehyde + Ammonium in the cytosol. Ethanolamine ammonia-lyase (EC 4.3.1.7), encoded by WP_020655338.1 and WP_020655339.1.
- ATP [cytosol] + CoA [cytosol] + Decanoate (n-C10:0) [periplasm] + H+ [periplasm] -> AMP [cytosol] + Decanoyl-CoA (n-C10:0CoA) [cytosol] + H+ [cytosol] + Diphosphate [cytosol]. Fatty-acid-CoA ligase (decanoate transport via vectoral Co-A coupling), encoded by WP_020652396.1 or WP_020653336.1 or WP_020656803.1 or WP_026355002.1 or WP_026355003.1.
- Decanoyl-CoA (n-C10:0CoA) + H2O -> CoA + Decanoate (n-C10:0) + H+ in the cytosol. Fatty-acid-CoA thioesterase (decanoate) (EC 3.1.2.2), no gene assigned.
- ATP [cytosol] + CoA [cytosol] + Dodecanoate (n-C12:0) [periplasm] + H+ [periplasm] -> AMP [cytosol] + Dodecanoyl-CoA (n-C12:0CoA) [cytosol] + H+ [cytosol] + Diphosphate [cytosol]. Fatty-acid-CoA ligase (dodecanoate transport via vectoral Co-A coupling), encoded by WP_020652396.1 or WP_020653336.1 or WP_020656803.1 or WP_026355002.1 or WP_026355003.1.
- ATP [cytosol] + CoA [cytosol] + H+ [periplasm] + Tetradecanoate (n-C14:0) [periplasm] -> AMP [cytosol] + H+ [cytosol] + Diphosphate [cytosol] + Tetradecanoyl-CoA (n-C14:0CoA) [cytosol]. Fatty-acid-CoA ligase (tetradecanoate transport via vectoral Co-A coupling), encoded by WP_020652396.1 or WP_020653336.1 or WP_020656803.1 or WP_026355002.1 or WP_026355003.1.
- H2O + Tetradecanoyl-CoA (n-C14:0CoA) -> CoA + H+ + Tetradecanoate (n-C14:0) in the cytosol. Fatty-acid-CoA thioesterase (tetradecanoate) (EC 3.1.2.2), encoded by WP_040787657.1.
- ATP [cytosol] + CoA [cytosol] + H+ [periplasm] + Tetradecenoate (n-C14:1) [periplasm] -> AMP [cytosol] + H+ [cytosol] + Diphosphate [cytosol] + Tetradecenoyl-CoA (n-C14:1CoA) [cytosol]. Fatty-acid-CoA ligase (tetradecenoate transport via vectoral Co-A coupling), encoded by WP_020652396.1 or WP_020653336.1 or WP_020656803.1 or WP_026355002.1 or WP_026355003.1.
- ATP [cytosol] + CoA [cytosol] + H+ [periplasm] + Hexadecanoate (n-C16:0) [periplasm] -> AMP [cytosol] + H+ [cytosol] + Palmitoyl-CoA (n-C16:0CoA) [cytosol] + Diphosphate [cytosol]. Fatty-acid-CoA ligase (hexadecanoate transport via vectoral Co-A coupling), encoded by WP_020652396.1 or WP_020653336.1 or WP_020656803.1 or WP_026355002.1 or WP_026355003.1.
- H2O + Palmitoyl-CoA (n-C16:0CoA) -> CoA + H+ + Hexadecanoate (n-C16:0) in the cytosol. Fatty-acid-CoA thioesterase (hexadecanoate) (EC 3.1.2.22), encoded by WP_040787657.1.
- ATP [cytosol] + CoA [cytosol] + H+ [periplasm] + Hexadecenoate (n-C16:1) [periplasm] -> AMP [cytosol] + H+ [cytosol] + Hexadecenoyl-CoA (n-C16:1CoA) [cytosol] + Diphosphate [cytosol]. Fatty-acid-CoA ligase (hexadecenoate transport via vectoral Co-A coupling), encoded by WP_020652396.1 or WP_020653336.1 or WP_020656803.1 or WP_026355002.1 or WP_026355003.1.
- H2O + Hexadecenoyl-CoA (n-C16:1CoA) -> CoA + H+ + Hexadecenoate (n-C16:1) in the cytosol. Fatty-acid-CoA thioesterase (hexadecenoate), encoded by WP_040787657.1.
- ATP [cytosol] + CoA [cytosol] + H+ [periplasm] + Octadecanoate (n-C18:0) [periplasm] -> AMP [cytosol] + H+ [cytosol] + Diphosphate [cytosol] + Stearoyl-CoA (n-C18:0CoA) [cytosol]. Fatty-acid-CoA ligase (octadecanoate transport via vectoral Co-A coupling), encoded by WP_020652396.1 or WP_020653336.1 or WP_020656803.1 or WP_026355002.1 or WP_026355003.1.
- ATP [cytosol] + CoA [cytosol] + H+ [periplasm] + Octadecenoate (n-C18:1) [periplasm] -> AMP [cytosol] + H+ [cytosol] + Octadecenoyl-CoA (n-C18:1CoA) [cytosol] + Diphosphate [cytosol]. Fatty-acid-CoA ligase (octadecenoate transport via vectoral Co-A coupling), encoded by WP_020652396.1 or WP_020653336.1 or WP_020656803.1 or WP_026355002.1 or WP_026355003.1.
- ATP [cytosol] + CoA [cytosol] + H+ [periplasm] + Hexanoate (n-C6:0) [periplasm] -> AMP [cytosol] + H+ [cytosol] + Hexanoyl-CoA (n-C6:0CoA) [cytosol] + Diphosphate [cytosol]. Fatty-acid-CoA ligase (hexanoate transport via vectoral Co-A coupling), encoded by WP_020652396.1 or WP_020653336.1 or WP_020656803.1 or WP_026355002.1 or WP_026355003.1.
- ATP [cytosol] + CoA [cytosol] + H+ [periplasm] + Octanoate (n-C8:0) [periplasm] -> AMP [cytosol] + H+ [cytosol] + Octanoyl-CoA (n-C8:0CoA) [cytosol] + Diphosphate [cytosol]. Fatty-acid-CoA ligase (octanoate transport via vectoral Co-A coupling), encoded by WP_020652396.1 or WP_020653336.1 or WP_020656803.1 or WP_026355002.1 or WP_026355003.1.
- Acetyl-CoA + D-Glucosamine 1-phosphate -> N-Acetyl-D-glucosamine 1-phosphate + CoA + H+ in the cytosol. Glucosamine-1-phosphate N-acetyltransferase (EC 2.3.1.157), encoded by WP_020654347.1.
- N-Acetyl-D-glucosamine 1-phosphate + H+ + UTP -> Diphosphate + UDP-N-acetyl-D-glucosamine in the cytosol. UDP-N-acetylglucosamine diphosphorylase (EC 2.7.7.23), encoded by WP_020654347.1.
- UDP-N-acetyl-D-glucosamine + Undecaprenyl phosphate -> UMP + Undecaprenyl diphospho N-acetyl-glucosamine in the cytosol. UDP-N-acetylglucosamine:undecaprenylphosphate N-acetylglucosamine -1-phosphate transferase, encoded by WP_020654748.1.
- Phosphoenolpyruvate + UDP-N-acetyl-D-glucosamine -> Phosphate + UDP-N-acetyl-3-O-(1-carboxyvinyl)-D-glucosamine in the cytosol. UDP-N-acetylglucosamine 1-carboxyvinyltransferase (EC 2.5.1.7), encoded by WP_020655430.1.
- H+ + NADPH + UDP-N-acetyl-3-O-(1-carboxyvinyl)-D-glucosamine -> NADP+ + UDP-N-acetylmuramate in the cytosol. UDP-N-acetylenolpyruvoylglucosamine reductase (EC 1.3.1.98), encoded by WP_026354297.1.
- L-Alanine + ATP + UDP-N-acetylmuramate -> ADP + H+ + Phosphate + UDP-N-acetylmuramoyl-L-alanine in the cytosol. UDP-N-acetylmuramoyl-L-alanine synthetase (EC 6.3.2.8), encoded by WP_020655506.1.
- ATP + D-Glutamate + UDP-N-acetylmuramoyl-L-alanine -> ADP + H+ + Phosphate + UDP-N-acetylmuramoyl-L-alanyl-D-glutamate in the cytosol. UDP-N-acetylmuramoyl-L-alanyl-D-glutamate synthetase (EC 6.3.2.9), encoded by WP_020655503.1.
- Meso-2,6-Diaminoheptanedioate + ATP + UDP-N-acetylmuramoyl-L-alanyl-D-glutamate -> ADP + H+ + Phosphate + UDP-N-acetylmuramoyl-L-alanyl-D-gamma-glutamyl-meso-2,6-diaminopimelate in the cytosol. UDP-N-acetylmuramoyl-L-alanyl-D-glutamyl-meso-2,6-diaminopimelate synthetase (EC 6.3.2.13), encoded by WP_020655500.1.
- DTTP + D-Glucose 1-phosphate + H+ -> DTDPglucose + Diphosphate in the cytosol. Glucose-1-phosphate thymidylyltransferase (EC 2.7.7.24), encoded by WP_020651806.1 or WP_020652022.1 or WP_020654755.1.
- DTDPglucose -> DTDP-4-dehydro-6-deoxy-D-glucose + H2O in the cytosol. DTDPglucose 4,6-dehydratase (EC 4.2.1.46), encoded by WP_020651807.1 or WP_020652021.1 or WP_020654753.1 or WP_020656537.1.
- DTDP-4-dehydro-6-deoxy-D-glucose -> DTDP-4-dehydro-6-deoxy-L-mannose in the cytosol. DTDP-4-dehydrorhamnose 3,5-epimerase (EC 5.1.3.13), encoded by WP_020654756.1.
- DTDP-4-dehydro-6-deoxy-L-mannose + H+ + NADPH -> DTDP-L-rhamnose + NADP+ in the cytosol. DTDP-4-dehydrorhamnose reductase (EC 1.1.1.133), encoded by WP_020652024.1 or WP_020654754.1 or WP_020655184.1.
- D-Glucose 1-phosphate + H+ + UTP -> Diphosphate + UDPglucose in the cytosol. UTP-glucose-1-phosphate uridylyltransferase (irreversible) (EC 2.7.7.9), encoded by WP_020652312.1.
- D-Fructose 6-phosphate + L-Glutamine -> D-Glucosamine 6-phosphate + L-Glutamate in the cytosol. Glutamine-fructose-6-phosphate transaminase (EC 2.6.1.16), encoded by WP_020654349.1 or WP_040786597.1.
- D-Glucosamine 1-phosphate <-> D-Glucosamine 6-phosphate in the cytosol. Phosphoglucosamine mutase (EC 5.4.2.10), encoded by WP_026355074.1.
- D-Glutamate <-> L-Glutamate in the cytosol. Glutamate racemase (EC 5.1.1.3), encoded by WP_020656783.1.
- H2O + 1D-myo-Inositol 1-phosphate -> Myo-Inositol + Phosphate in the cytosol. Myo-inositol 1-phosphatase (EC 3.1.3.25), encoded by WP_020654885.1.
- H2O + Undecaprenyl diphosphate -> H+ + Phosphate + Undecaprenyl phosphate in the cytosol. Undecaprenyl-diphosphatase, encoded by WP_020654013.1 or WP_020654447.1.
- H2O + Undecaprenyl diphosphate -> H+ + Phosphate + Undecaprenyl phosphate in the periplasm. Undecaprenyl-diphosphatase (periplasm), encoded by WP_020654447.1.
- UDPgalactose -> UDP-D-galacto-1,4-furanose in the cytosol. UDPgalactopyranose mutase (EC 5.4.99.9), encoded by WP_026355034.1.
- GDP-D-mannose + H2O -> GMP + 2 H+ + D-Mannose 1-phosphate in the cytosol. GDP-mannose phyrophosphatase (EC 3.6.1.21), no gene assigned.
- GDP + H+ + D-Mannose 1-phosphate -> GDP-D-mannose + Phosphate in the cytosol. Mannose-1-phosphate guanylyltransferase (GDP) (EC 2.7.7.22), encoded by WP_020653534.1 or WP_026355231.1.